Carubv10002187m.g targets
Capsella rubella, PlantRegMap

Method: promoter scan with the factor's binding motif, no further support

Genes with the motif in their promoter (413):
Carubv10000097m.g Carubv10000146m.g Carubv10000170m.g Carubv10000199m.g Carubv10000271m.g Carubv10000409m.g Carubv10000427m.g Carubv10000482m.g Carubv10000690m.g Carubv10000700m.g Carubv10000793m.g Carubv10000990m.g Carubv10001118m.g Carubv10001185m.g Carubv10001229m.g Carubv10001257m.g Carubv10001260m.g Carubv10001301m.g Carubv10001379m.g Carubv10001478m.g Carubv10001656m.g Carubv10001713m.g Carubv10001744m.g Carubv10001780m.g Carubv10001824m.g
Carubv10001926m.g Carubv10002019m.g Carubv10002100m.g Carubv10002139m.g Carubv10002201m.g Carubv10002618m.g Carubv10002694m.g Carubv10002706m.g Carubv10002734m.g Carubv10002753m.g Carubv10002761m.g Carubv10002764m.g Carubv10002901m.g Carubv10002933m.g Carubv10003188m.g Carubv10003270m.g Carubv10003386m.g Carubv10003510m.g Carubv10003606m.g Carubv10003648m.g Carubv10003753m.g Carubv10003851m.g Carubv10003881m.g Carubv10003932m.g Carubv10004018m.g
Carubv10004200m.g Carubv10004221m.g Carubv10004240m.g Carubv10004324m.g Carubv10004380m.g Carubv10004577m.g Carubv10004612m.g Carubv10004616m.g Carubv10004639m.g Carubv10004697m.g Carubv10004829m.g Carubv10004855m.g Carubv10005101m.g Carubv10005132m.g Carubv10005198m.g Carubv10005287m.g Carubv10005350m.g Carubv10005419m.g Carubv10005517m.g Carubv10005534m.g Carubv10005560m.g Carubv10005649m.g Carubv10005671m.g Carubv10005874m.g Carubv10006046m.g
Carubv10006073m.g Carubv10006300m.g Carubv10006322m.g Carubv10006348m.g Carubv10006349m.g Carubv10006390m.g Carubv10006486m.g Carubv10006530m.g Carubv10006650m.g Carubv10006837m.g Carubv10006912m.g Carubv10006926m.g Carubv10006936m.g Carubv10006942m.g Carubv10007064m.g Carubv10007126m.g Carubv10007139m.g Carubv10007150m.g Carubv10007169m.g Carubv10007228m.g Carubv10007234m.g Carubv10007284m.g Carubv10007411m.g Carubv10007503m.g Carubv10007535m.g
Carubv10007601m.g Carubv10007605m.g Carubv10008151m.g Carubv10008240m.g Carubv10008274m.g Carubv10008430m.g Carubv10008541m.g Carubv10008628m.g Carubv10008813m.g Carubv10008844m.g Carubv10009013m.g Carubv10009110m.g Carubv10009164m.g Carubv10009389m.g Carubv10009518m.g Carubv10009586m.g Carubv10009689m.g Carubv10009846m.g Carubv10009904m.g Carubv10009931m.g Carubv10010007m.g Carubv10010133m.g Carubv10010255m.g Carubv10010258m.g Carubv10010281m.g
Carubv10010500m.g Carubv10010550m.g Carubv10010762m.g Carubv10010816m.g Carubv10010821m.g Carubv10010844m.g Carubv10011047m.g Carubv10011140m.g Carubv10011156m.g Carubv10011249m.g Carubv10011257m.g Carubv10011280m.g Carubv10011311m.g Carubv10011316m.g Carubv10011360m.g Carubv10011460m.g Carubv10011477m.g Carubv10011487m.g Carubv10011572m.g Carubv10011578m.g Carubv10011624m.g Carubv10011627m.g Carubv10011633m.g Carubv10011747m.g Carubv10011759m.g
Carubv10011772m.g Carubv10011807m.g Carubv10011935m.g Carubv10012001m.g Carubv10012152m.g Carubv10012203m.g Carubv10012291m.g Carubv10012460m.g Carubv10012635m.g Carubv10012656m.g Carubv10012695m.g Carubv10012779m.g Carubv10012788m.g Carubv10012906m.g Carubv10013054m.g Carubv10013117m.g Carubv10013125m.g Carubv10013209m.g Carubv10013224m.g Carubv10013269m.g Carubv10013275m.g Carubv10013288m.g Carubv10013330m.g Carubv10013337m.g Carubv10013479m.g
Carubv10013503m.g Carubv10013560m.g Carubv10013600m.g Carubv10013664m.g Carubv10013861m.g Carubv10013906m.g Carubv10013939m.g Carubv10013971m.g Carubv10014017m.g Carubv10014046m.g Carubv10014234m.g Carubv10014329m.g Carubv10014407m.g Carubv10014445m.g Carubv10014454m.g Carubv10014509m.g Carubv10014612m.g Carubv10014655m.g Carubv10014731m.g Carubv10014766m.g Carubv10014937m.g Carubv10014946m.g Carubv10015115m.g Carubv10015191m.g Carubv10015262m.g
Carubv10015271m.g Carubv10015281m.g Carubv10015401m.g Carubv10015447m.g Carubv10015449m.g Carubv10015459m.g Carubv10015477m.g Carubv10015524m.g Carubv10015539m.g Carubv10015658m.g Carubv10015666m.g Carubv10015746m.g Carubv10015838m.g Carubv10015844m.g Carubv10015911m.g Carubv10015938m.g Carubv10016003m.g Carubv10016097m.g Carubv10016179m.g Carubv10016271m.g Carubv10016307m.g Carubv10016392m.g Carubv10016435m.g Carubv10016446m.g Carubv10016463m.g
Carubv10016674m.g Carubv10016680m.g Carubv10016691m.g Carubv10016726m.g Carubv10016753m.g Carubv10016771m.g Carubv10016814m.g Carubv10016817m.g Carubv10016833m.g Carubv10017159m.g Carubv10017218m.g Carubv10017352m.g Carubv10017365m.g Carubv10017376m.g Carubv10017380m.g Carubv10017418m.g Carubv10017527m.g Carubv10017570m.g Carubv10017610m.g Carubv10017671m.g Carubv10017695m.g Carubv10017820m.g Carubv10017853m.g Carubv10017895m.g Carubv10017943m.g
Carubv10018005m.g Carubv10018031m.g Carubv10018040m.g Carubv10018224m.g Carubv10018251m.g Carubv10018308m.g Carubv10018350m.g Carubv10018393m.g Carubv10018434m.g Carubv10018441m.g Carubv10018453m.g Carubv10018616m.g Carubv10018660m.g Carubv10018661m.g Carubv10018680m.g Carubv10018803m.g Carubv10018811m.g Carubv10018852m.g Carubv10018893m.g Carubv10018918m.g Carubv10018989m.g Carubv10019022m.g Carubv10019091m.g Carubv10019126m.g Carubv10019157m.g
Carubv10019211m.g Carubv10019327m.g Carubv10019350m.g Carubv10019507m.g Carubv10019547m.g Carubv10019596m.g Carubv10019812m.g Carubv10019813m.g Carubv10019875m.g Carubv10020231m.g Carubv10020240m.g Carubv10020242m.g Carubv10020257m.g Carubv10020368m.g Carubv10020375m.g Carubv10020752m.g Carubv10020803m.g Carubv10021017m.g Carubv10021210m.g Carubv10021263m.g Carubv10021273m.g Carubv10021276m.g Carubv10021563m.g Carubv10021591m.g Carubv10021628m.g
Carubv10021814m.g Carubv10021834m.g Carubv10021901m.g Carubv10021951m.g Carubv10021983m.g Carubv10022015m.g Carubv10022028m.g Carubv10022086m.g Carubv10022104m.g Carubv10022196m.g Carubv10022219m.g Carubv10022240m.g Carubv10022252m.g Carubv10022257m.g Carubv10022274m.g Carubv10022292m.g Carubv10022300m.g Carubv10022375m.g Carubv10022437m.g Carubv10022656m.g Carubv10022666m.g Carubv10022705m.g Carubv10022736m.g Carubv10022769m.g Carubv10022808m.g
Carubv10022825m.g Carubv10022835m.g Carubv10022842m.g Carubv10022850m.g Carubv10023066m.g Carubv10023098m.g Carubv10023135m.g Carubv10023170m.g Carubv10023274m.g Carubv10023351m.g Carubv10023366m.g Carubv10023386m.g Carubv10023415m.g Carubv10023449m.g Carubv10023545m.g Carubv10023608m.g Carubv10023706m.g Carubv10023810m.g Carubv10023826m.g Carubv10023857m.g Carubv10023874m.g Carubv10023933m.g Carubv10023936m.g Carubv10024025m.g Carubv10024039m.g
Carubv10024092m.g Carubv10024190m.g Carubv10024243m.g Carubv10024398m.g Carubv10024405m.g Carubv10024406m.g Carubv10024430m.g Carubv10024549m.g Carubv10024826m.g Carubv10024944m.g Carubv10025020m.g Carubv10025030m.g Carubv10025046m.g Carubv10025173m.g Carubv10025179m.g Carubv10025280m.g Carubv10025282m.g Carubv10025296m.g Carubv10025419m.g Carubv10025443m.g Carubv10025513m.g Carubv10025685m.g Carubv10025732m.g Carubv10025872m.g Carubv10025884m.g
Carubv10025893m.g Carubv10026000m.g Carubv10026050m.g Carubv10026084m.g Carubv10026085m.g Carubv10026133m.g Carubv10026368m.g Carubv10026524m.g Carubv10026642m.g Carubv10026655m.g Carubv10026775m.g Carubv10026802m.g Carubv10026834m.g Carubv10026916m.g Carubv10026961m.g Carubv10026963m.g Carubv10026971m.g Carubv10026991m.g Carubv10027032m.g Carubv10027239m.g Carubv10027317m.g Carubv10027327m.g Carubv10027334m.g Carubv10027669m.g Carubv10027701m.g
Carubv10027729m.g Carubv10027813m.g Carubv10027866m.g Carubv10027992m.g Carubv10028026m.g Carubv10028058m.g Carubv10028081m.g Carubv10028118m.g Carubv10028185m.g Carubv10028186m.g Carubv10028260m.g Carubv10028614m.g Carubv10028659m.g
